Iron-sulfur cluster biosynthesis in Pandoraea horticolens

Class: Cofactor biosynthesis. Proteins placed by automatic annotation (unreviewed entries).

Member: cysteine desulfurase (EC 2.8.1.7). Genes: iscS (PHO31112_00971, A0A5E4SRZ3), iscS (PHO31112_04816, A0A5E4YYD9)
  (sulfur carrier)-H + L-cysteine = (sulfur carrier)-SH + L-alanine [RHEA:43892]
